Protein lipoylation via endogenous pathway in Pseudoxanthomonas composti

Class: Protein modification. Proteins placed by automatic annotation (unreviewed entries).

Sub-pathway: protein N(6)-(lipoyl)lysine from octanoyl-[acyl-carrier-protein]
Step 1 of 2: lipoyl(octanoyl) transferase (EC 2.3.1.181). Genes: lipB (EPA99_12085, A0A4Q1JTF8)
  octanoyl-[ACP] + L-lysyl-[protein] = N(6)-octanoyl-L-lysyl-[protein] + holo-[ACP] + H(+) [RHEA:17665]
Step 2 of 2: lipoyl synthase (EC 2.8.1.8). Genes: lipA (EPA99_13810, A0A4Q1JUJ8)
  [[Fe-S] cluster scaffold protein carrying a second [4Fe-4S](2+) cluster] + N(6)-octanoyl-L-lysyl-[protein] + 2 oxidized [2Fe-2S]-[ferredoxin] + 2 S-adenosyl-L-methionine + 4 H(+) = [[Fe-S] cluster scaffold protein] + N(6)-[(R)-dihydrolipoyl]-L-lysyl-[protein] + 4 Fe(3+) + 2 hydrogen sulfide + 2 5'-deoxyadenosine + 2 L-methionine + 2 reduced [2Fe-2S]-[ferredoxin] [RHEA:16585]
